Organism: Mycobacterium paraffinicum. Proteins placed by automatic annotation (unreviewed entries).

Member: dTDP-4-dehydrorhamnose 3,5-epimerase (EC 5.1.3.13). Genes: BRW65_24780 (A0A1Q4HMW2)
  dTDP-4-dehydro-6-deoxy-alpha-D-glucose = dTDP-4-dehydro-beta-L-rhamnose [RHEA:16969]
Other members. Genes: BRW65_15770 (A0A1Q4HTK3)

Pathway: dTDP-L-rhamnose biosynthesis (carbohydrate biosynthesis) in Mycobacterium paraffinicum.
